Roles of ceramides in development of insulin resistance
Canis familiaris pathway, WikiPathways WP5181
This pathway was inferred from Homo sapiens pathway WP5181.gpml (WP5181_r134495) with a 96.0% conversion rate.
Classified as: type 2 diabetes mellitus pathway; insulin signaling pathway; cell of skeletal muscle; atherosclerosis; diabetes mellitus; obesity

Ceramides and insulin resistance are connectedd. Ceramides are accumulated in tissues due to an excess of saturated fatty acids. In obese subjects, the amount of ceramides found in skeletal muscles is nearly double that of healthy subjects. 

Ceramides are produced mostly by the sphingolipid pathway. Besides the sphingolipid pathway, ceramides are also produced by the hydrolysis of sphingomyelin with the catalysis of nSMase2. 

In the cell, ceramides play a role in insulin resistance. Ceramides inhibit the binding of PDX-1 and MAFA transcription factors to insulin promoter. Ceramides cause ER stress, which activates extracellular signal-regulated kinase MAPK8 and EIF2AK2. This leads to the upregulation of serine phosphorylation while downregulating tyrosine phosphorylation of IRS-1. That, in turn, leads to the inhibition of recruitment and activation of PI3K. This leads to a downregulation in AKT1, an enzyme that stimulates the translocation of GLUT4. Ceramides also impair mitochondria functions and inhibit fatty acid oxidation, eventually leading to ROS and inflammation. Ceramides activate protein PP2A, which promotes the dephosphorylation of AKT1. PKCζ is also activated by ceramides to inhibit the activity of AKT1. 

Moreover, palmitoyl-CoA downregulates the phosphorylation of AMPK, which leads to the increase of ER stress in the cell and decreases in fatty acid oxidation. 

On the other hand, oleic acid inhibits the downregulation of AMPK caused by palmitoyl-CoA. Oleic acid also increases the expression of CPT1B, stimulating the fatty acid oxidation to reduce the inflammation in the cell.

How the pathway is wired:
- TNF binds TNFR (TNFRSF1A)
- TNFR (TNFRSF1A) leads to SMPD3 {P} (dashed line; PMID 33033337)
- Palmitate -- Palmitate [skeletal muscle cell] (catalysed by CD36)
- Palmitate [skeletal muscle cell] is converted to Palmitoyl-CoA [skeletal muscle cell] (catalysed by ACSL1 [skeletal muscle cell]; PMID 4722436)
- Palmitoyl-CoA [skeletal muscle cell] is converted to ceramide [skeletal muscle cell] (promoted by [Sphingolipid pathway] [skeletal muscle cell])
- Palmitoyl-CoA [skeletal muscle cell] stimulates PRKAG3 {P} [skeletal muscle cell] (inhibited by OA [skeletal muscle cell]; PMID 29290500)
- ceramide [skeletal muscle cell] is converted to Sphingomyelin [skeletal muscle cell] (PMID 33738905)
- ceramide [skeletal muscle cell] stimulates ER Stress [endoplasmic reticulum]
- ceramide [skeletal muscle cell] inhibits Insulin promoter (MAFA, PDX1) (PMID 25814122)
- ceramide [skeletal muscle cell] inhibits [Fatty Acid Oxidation] [mitochondria] (this step stimulates ROS [skeletal muscle cell])
- ceramide [skeletal muscle cell] stimulates PRKCZ [skeletal muscle cell]
- Sphingomyelin [skeletal muscle cell] is converted to ceramide [skeletal muscle cell] (catalysed by SMPD3 {P}; PMID 33738905)
- PRKAG3 {P} [skeletal muscle cell] stimulates CPT1B [mitochondria] (PMID 29290500)
- PRKAG3 {P} [skeletal muscle cell] inhibits ER Stress [endoplasmic reticulum]
- PRKAG3 {P} [skeletal muscle cell] stimulates RPS6KB1 [skeletal muscle cell]
- CPT1B [mitochondria] stimulates [Fatty Acid Oxidation] [mitochondria]
- Oleic acid -- OA [skeletal muscle cell] (catalysed by CD36)
- OA [skeletal muscle cell] leads to CPT1B [mitochondria] (dashed line; PMID 23329830)
- ROS [skeletal muscle cell] leads to [Oxidative stress response] [skeletal muscle cell]
- (TRAF1, ERN1 {P}) stimulates (MAPK8, EIF2AK2)
- (IRS1 {pY}, IRS2) is converted to (IRS1 {pS, pY}, IRS2) (stimulated by RPS6KB1 [skeletal muscle cell], (MAPK8, EIF2AK2); PMID 29290500)
- (IRS1 {pS, pY}, IRS2) stimulates PIK3R1 [skeletal muscle cell] (PMID 33738905)
- PIK3R1 [skeletal muscle cell] stimulates AKT1 {P} [skeletal muscle cell] (inhibited by (PPP2CA, PRKCZ); PMID 33738905, 29290500)
- INS -- INSR [skeletal muscle cell]
- glucose acts on the receptor SLC2A4 [skeletal muscle cell]
- SLC2A4 [skeletal muscle cell] is converted to [GLUT4 translocation] [skeletal muscle cell] (stimulated by AKT1 {P} [skeletal muscle cell]; PMID 33738905)

Members (23): TRAF1, CPT1B, RPS6KB1, ACSL1, MAPK8, TNFRSF1A, CD36, SLC2A4, ERN1, IRS1, IRS2, INSR, PPP2CA, PRKCZ, TNF, AKT1, PIK3R1, MAFA, INS, EIF2AK2, SMPD3, PDX1, PRKAG3

Compounds: ROS (ChEBI 26523), Palmitate (CHEBI:15756), Sphingomyelin (CHEBI:89490), ceramide (CHEBI:52639), Palmitoyl-CoA (CHEBI:15525), glucose (CHEBI:17234), Oleic acid (HMDB0000207), OA (HMDB0000207)

Linked pathways: Oxidative stress response; Fatty Acid Oxidation; GLUT4 translocation; Sphingolipid pathway
Diagram labels: Legend; Skeletal muscle cell; Metabolite; Protein; Pathway
Notes on components:
- ACSL1: The activation is catalyzed by palmitoyl-coenzyme A synthetase
- PPP2CA: Serine/threonine-protein phosphatase 2A catalytic subunit alpha isoform
- PRKCZ: Serine/threonine-protein phosphatase 2A catalytic subunit alpha isoform
- PIK3R1: PI3K subunit alpha
- EIF2AK2: Eukaryotic Translation Initiation Factor 2 Alpha Kinase 2
- SMPD3 {P}: Sphingomyelin phosphodiesterase 2
Literature for components:
- TRAF1: PMID 26078196
- CPT1B: PMID 19553926
- ERN1 {P}: PMID 26078196
- IRS1 {pS, pY}: PMID 20182627
- MAFA: PMID 25814122
- SMPD3 {P}: PMID 33738905
- PDX1: PMID 25814122
- PRKAG3 {P}: PMID 24037260
- IRS1 {pY}: PMID 20182627
References:
- Kirwan JP (2013) Plasma ceramides target skeletal muscle in type 2 diabetes. Diabetes. PMID 23349544
- Al-Rashed F et al. (2020) Neutral sphingomyelinase 2 regulates inflammatory responses in monocytes/macrophages induced by TNF-α. Sci Rep. PMID 33033337
- Bellini L et al. (2015) Targeting sphingolipid metabolism in the treatment of obesity/type 2 diabetes. Expert Opin Ther Targets. PMID 25814122
- Lim JH et al. (2013) Oleic acid stimulates complete oxidation of fatty acids through protein kinase A-dependent activation of SIRT1-PGC1α complex. J Biol Chem. PMID 23329830
- Pinter K et al. (2013) Localisation of AMPK γ subunits in cardiac and skeletal muscles. J Muscle Res Cell Motil. PMID 24037260
- Miljkovic I et al. (2009) Association of the CPT1B gene with skeletal muscle fat infiltration in Afro-Caribbean men. Obesity (Silver Spring). PMID 19553926
- Salvadó L et al. (2015) Targeting endoplasmic reticulum stress in insulin resistance. Trends Endocrinol Metab. PMID 26078196
- Kaneto H et al. (2010) Role of reactive oxygen species in the progression of type 2 diabetes and atherosclerosis. Mediators Inflamm. PMID 20182627
- Sindhu S et al. (2021) Neutral sphingomyelinase-2 and cardiometabolic diseases. Obes Rev. PMID 33738905
- Palomer X et al. (2018) Palmitic and Oleic Acid: The Yin and Yang of Fatty Acids in Type 2 Diabetes Mellitus. Trends Endocrinol Metab. PMID 29290500
- Bar-Tana J et al. (1973) Palmitoyl-coenzyme A synthetase. Mechanism of reaction. Biochem J. PMID 4722436